MapMan bin: Solute transport > carrier-mediated transport > DMT superfamily
Species: Triticum aestivum
Database: MapMan bin assignment (PLAZA 5.0)
Identifier: 24.2.1
Parent bin: Solute transport > carrier-mediated transport
Child terms with annotated genes: Solute transport > carrier-mediated transport > DMT superfamily > NST-TPT group (124); Solute transport > carrier-mediated transport > DMT superfamily > nucleobase cation transporter (UPS) (13); Solute transport > carrier-mediated transport > DMT superfamily > glutathione transporter (CLT) (8); Solute transport > carrier-mediated transport > DMT superfamily > solute transporter (NIPA) (32); Solute transport > carrier-mediated transport > DMT superfamily > solute transporter (UmamiT) (191); Solute transport > carrier-mediated transport > DMT superfamily > organic cation transporter (PUP) (57); Solute transport > carrier-mediated transport > DMT superfamily > solute transporter (TPPT) (21)

Solute transport > carrier-mediated transport > DMT superfamily > NST-TPT group (124):
- LOC123049302 (GDP-mannose transporter GONST3)
- LOC123165248 (UDP-galactose/UDP-glucose transporter 3)
- LOC123053733 (CMP-sialic acid transporter 4)
- LOC123187783 (UDP-galactose/UDP-glucose transporter 5)
- LOC123114194 (UDP-xylose transporter 3)
- LOC123121467 (UDP-xylose transporter 1)
- LOC123124613 (probable sugar phosphate/phosphate translocator At4g32390)
- LOC123077316 (UDP-xylose transporter 3)
- LOC123095812 (probable sugar phosphate/phosphate translocator At1g48230)
- LOC123103105 (UDP-rhamnose/UDP-galactose transporter 6)
- LOC123087158 (probable sugar phosphate/phosphate translocator At1g48230)
- LOC123189875 (UDP-xylose transporter 1)
- LOC123115949 (probable sugar phosphate/phosphate translocator At2g25520)
- LOC123040177 (phosphoenolpyruvate/phosphate translocator 3, chloroplastic)
- LOC123190134 (triose phosphate/phosphate translocator, chloroplastic)
- LOC123169356 (UDP-galactose transporter 1)
- LOC123180177 (probable sugar phosphate/phosphate translocator At3g11320)
- LOC123071698 (CMP-sialic acid transporter 3)
- LOC123144822 (UDP-N-acetylglucosamine transporter UGNT1)
- LOC123144751 (CMP-sialic acid transporter 5)
- LOC123090804 (probable sugar phosphate/phosphate translocator At1g48230)
- LOC123103485 (GDP-fucose transporter 1)
- LOC123169506 (GDP-mannose transporter GONST1)
- LOC123180318 (triose phosphate/phosphate translocator, chloroplastic)
- LOC123160959 (GDP-fucose transporter 1)
- LOC123060548 (phosphoenolpyruvate/phosphate translocator 3, chloroplastic)
- LOC123127774 (UDP-rhamnose/UDP-galactose transporter 6)
- LOC123137464 (UDP-N-acetylglucosamine transporter UGNT1)
- LOC123044462 (CMP-sialic acid transporter 2)
- LOC123144625 (UDP-N-acetylglucosamine transporter ROCK1)
- LOC123123560 (GDP-mannose transporter GONST1)
- LOC123068816 (UDP-xylose transporter 3)
- LOC123189610 (CMP-sialic acid transporter 4)
- LOC123144824 (UDP-rhamnose/UDP-galactose transporter 6)
- LOC123121110 (phosphoenolpyruvate/phosphate translocator 1, chloroplastic)
- LOC123039890 (UDP-xylose transporter 3)
- LOC123147652 (UDP-galactose transporter 1)
- LOC123085539 (probable sugar phosphate/phosphate translocator At3g11320)
- LOC123120438 (UDP-rhamnose/UDP-galactose transporter 6)
- LOC123137125 (UDP-N-acetylglucosamine transporter ROCK1)
- LOC542868 (triose phosphate/phosphate translocator TPT, chloroplastic)
- LOC123165640 (probable sugar phosphate/phosphate translocator At3g14410)
- LOC123085084 (GDP-mannose transporter GONST3)
- LOC123150655 (GDP-fucose transporter 1)
- LOC123069440 (triose phosphate/phosphate translocator TPT, chloroplastic)
- LOC123099046 (UDP-galactose/UDP-glucose transporter 2)
- LOC123154578 (glucose-6-phosphate/phosphate translocator 2, chloroplastic)
- LOC123110489 (triose phosphate/phosphate translocator, chloroplastic)
- LOC123111652 (phosphoenolpyruvate/phosphate translocator 1, chloroplastic)
- LOC123093816 (UDP-galactose/UDP-glucose transporter 2)
- LOC123090940 (GDP-mannose transporter GONST1)
- LOC123180669 (phosphoenolpyruvate/phosphate translocator 3, chloroplastic)
- LOC123092973 (GDP-mannose transporter GONST3)
- LOC123080044 (CMP-sialic acid transporter 3)
- LOC123157413 (UDP-galactose/UDP-glucose transporter 3)
- LOC123052532 (glucose-6-phosphate/phosphate translocator 2, chloroplastic)
- LOC123060304 (UDP-xylose transporter 3)
- LOC123044655 (glucose-6-phosphate/phosphate translocator 2, chloroplastic)
- LOC123092495 (probable sugar phosphate/phosphate translocator At3g11320)
- LOC123105838 (UDP-galactose/UDP-glucose transporter 5)
- LOC123156661 (probable sugar phosphate/phosphate translocator At3g14410)
- LOC123127530 (UDP-N-acetylglucosamine transporter ROCK1)
- LOC123060852 (triose phosphate/phosphate translocator TPT, chloroplastic)
- LOC123106843 (probable sugar phosphate/phosphate translocator At4g32390)
- LOC123147942 (CMP-sialic acid transporter 1)
- LOC123055423 (UDP-galactose transporter 1)
- LOC123137403 (CMP-sialic acid transporter 5)
- LOC123045964 (UDP-rhamnose/UDP-galactose transporter 6)
- LOC123045902 (UDP-xylose transporter 1)
- LOC123062850 (CMP-sialic acid transporter 3)
- LOC123168248 (CMP-sialic acid transporter 1)
- LOC123137913 (probable sugar phosphate/phosphate translocator At2g25520)
- LOC123181089 (UDP-xylose transporter 1)
- LOC123188111 (UDP-rhamnose/UDP-galactose transporter 2)
- LOC123137467 (UDP-rhamnose/UDP-galactose transporter 6)
- LOC123095972 (GDP-mannose transporter GONST1)
- LOC123071092 (probable sugar phosphate/phosphate translocator At2g25520)
- LOC123148110 (UDP-galactose/UDP-glucose transporter 3)
- LOC123044428 (UDP-rhamnose/UDP-galactose transporter 2)
- LOC123114470 (phosphoenolpyruvate/phosphate translocator 3, chloroplastic)
- LOC123052293 (UDP-rhamnose/UDP-galactose transporter 2)
- LOC123123442 (GDP-mannose transporter GONST3)
- LOC123045858 (CMP-sialic acid transporter 4)
- LOC123156874 (glucose-6-phosphate/phosphate translocator 2, chloroplastic)
- LOC123062328 (probable sugar phosphate/phosphate translocator At4g32390)
- LOC123079464 (probable sugar phosphate/phosphate translocator At4g32390)
- LOC123156211 (UDP-galactose transporter 1)
- LOC123158317 (CMP-sialic acid transporter 1)
- LOC123188410 (glucose-6-phosphate/phosphate translocator 2, chloroplastic)
- LOC123105985 (UDP-galactose/UDP-glucose transporter 2)
- LOC542971 (glucose-6-phosphate/phosphate translocator 2, chloroplastic)
- LOC123047613 (UDP-galactose transporter 1)
- TraesCS5D03G0442400
- LOC123147448 (probable sugar phosphate/phosphate translocator At3g14410)
- LOC123052322 (CMP-sialic acid transporter 2)
- LOC123077633 (phosphoenolpyruvate/phosphate translocator 3, chloroplastic)
- LOC123107450 (probable sugar phosphate/phosphate translocator At3g11320)
- LOC123182458 (probable sugar phosphate/phosphate translocator At2g25520)
- LOC123188086 (CMP-sialic acid transporter 2)
- LOC123111689 (GDP-fucose transporter 1)
- LOC123127656 (CMP-sialic acid transporter 5)
- LOC123053838 (UDP-rhamnose/UDP-galactose transporter 6)
- LOC123127778 (UDP-N-acetylglucosamine transporter UGNT1)
- LOC123189698 (UDP-rhamnose/UDP-galactose transporter 6)
- LOC123114065 (GDP-mannose transporter GONST1)
- LOC123111294 (UDP-rhamnose/UDP-galactose transporter 6)
- LOC123046099 (UDP-xylose transporter 1)
- LOC123180064 (UDP-galactose/UDP-glucose transporter 5)
- LOC123159542 (UDP-galactose/UDP-glucose transporter 7)
- LOC123167850 (GDP-fucose transporter 1)
- LOC123151505 (UDP-galactose/UDP-glucose transporter 7)
- LOC123180640 (UDP-xylose transporter 3)
- LOC123188686 (probable sugar phosphate/phosphate translocator At3g11320)
- LOC123098243 (GDP-mannose transporter GONST3)
- TraesCS5A03G1144600
- LOC123151219 (GDP-mannose transporter GONST1)
- LOC123181413 (GDP-mannose transporter GONST3)
- LOC123103451 (phosphoenolpyruvate/phosphate translocator 1, chloroplastic)
- LOC123097811 (probable sugar phosphate/phosphate translocator At3g11320)
- LOC123191246 (UDP-galactose transporter 1)
- LOC123060806 (probable sugar phosphate/phosphate translocator At2g25520)
- LOC100682458 (UDP-xylose transporter 1)
- LOC123069113 (phosphoenolpyruvate/phosphate translocator 3, chloroplastic)
- LOC123087018 (GDP-mannose transporter GONST1)

Solute transport > carrier-mediated transport > DMT superfamily > nucleobase cation transporter (UPS) (13):
LOC123101169 LOC123102727 LOC123110266 LOC123110980 LOC123114598 LOC123119306 LOC123119909 LOC123124217 LOC123149222 LOC123149223 LOC123159888 LOC123168583 LOC123169199

Solute transport > carrier-mediated transport > DMT superfamily > glutathione transporter (CLT) (8):
- LOC123119892 (protein CLT2, chloroplastic)
- LOC123080765 (protein CLT1, chloroplastic)
- LOC123110874 (protein CLT2, chloroplastic)
- LOC123093105 (protein CLT2, chloroplastic)
- LOC123084940 (protein CLT2, chloroplastic)
- LOC123063478 (protein CLT1, chloroplastic)
- LOC123072554 (protein CLT1, chloroplastic)
- LOC123102711 (protein CLT2, chloroplastic)

Solute transport > carrier-mediated transport > DMT superfamily > solute transporter (NIPA) (32):
LOC123041324, LOC123043004, LOC123053097, LOC123056668, LOC123061753, LOC123062761, LOC123062808, LOC123062949, LOC123070389, LOC123071584, LOC123071815, LOC123078849, LOC123079923, LOC123080140, LOC123086644, LOC123091332, LOC123096304, LOC123127378, LOC123127433, LOC123137072, LOC123139970, LOC123144464, LOC123144533, LOC123149610, LOC123160327,
LOC123166832, LOC123182086, LOC123182620, LOC123185411, LOC123191264, TraesCS2D03G1341200, TraesCS6B03G0578100

Solute transport > carrier-mediated transport > DMT superfamily > solute transporter (UmamiT) (191):
LOC123041180, LOC123041212, LOC123041394, LOC123042375, LOC123042795, LOC123042796, LOC123042882, LOC123044650, LOC123046922, LOC123049171, LOC123049382, LOC123050320, LOC123050557, LOC123050684, LOC123050770, LOC123052531, LOC123055179, LOC123055259, LOC123058312, LOC123058694, LOC123058704, LOC123059767, LOC123059822, LOC123062410, LOC123064229,
LOC123065817, LOC123067316, LOC123068186, LOC123068232, LOC123068293, LOC123068823, LOC123068963, LOC123069229, LOC123069838, LOC123071143, LOC123071189, LOC123074482, LOC123074885, LOC123074891, LOC123076738, LOC123076848, LOC123079550, LOC123080712, LOC123082414, LOC123082985, LOC123083716, LOC123084343, LOC123085139, LOC123088157, LOC123088453,
LOC123088454, LOC123088497, LOC123088817, LOC123089368, LOC123089550, LOC123089551, LOC123089909, LOC123090195, LOC123092876, LOC123094531, LOC123094737, LOC123097031, LOC123097435, LOC123100422, LOC123100594, LOC123103820, LOC123103822, LOC123105293, LOC123105977, LOC123106346, LOC123106584, LOC123108240, LOC123108241, LOC123112058, LOC123112059,
LOC123114024, LOC123114658, LOC123115448, LOC123121593, LOC123121594, LOC123122380, LOC123123513, LOC123124115, LOC123124364, LOC123125942, LOC123128117, LOC123128557, LOC123128558, LOC123128560, LOC123129334, LOC123129916, LOC123131057, LOC123131741, LOC123133101, LOC123133106, LOC123133335, LOC123134653, LOC123134654, LOC123135395, LOC123137908,
LOC123138425, LOC123138426, LOC123138428, LOC123140690, LOC123140848, LOC123141880, LOC123141881, LOC123141882, LOC123141883, LOC123142936, LOC123142937, LOC123145209, LOC123145677, LOC123145678, LOC123145890, LOC123146943, LOC123148042, LOC123148339, LOC123148340, LOC123148542, LOC123149310, LOC123151031, LOC123151364, LOC123152461, LOC123153036,
LOC123153037, LOC123153672, LOC123154594, LOC123154904, LOC123156240, LOC123157779, LOC123158365, LOC123159105, LOC123160011, LOC123161910, LOC123162470, LOC123162480, LOC123162565, LOC123162731, LOC123162754, LOC123162841, LOC123163039, LOC123163101, LOC123163698, LOC123164361, LOC123164449, LOC123167101, LOC123167406, LOC123167407, LOC123167750,
LOC123168381, LOC123168490, LOC123168571, LOC123169010, LOC123169610, LOC123169854, LOC123169857, LOC123170552, LOC123170817, LOC123171339, LOC123171525, LOC123176824, LOC123180558, LOC123181167, LOC123185177, LOC123185481, LOC123186323, LOC123186620, LOC123186621, LOC123186681, LOC123188408, LOC123188522, LOC123191629, TraesCS2B03G0788800, TraesCS2D03G1216600,
TraesCS3A03G0746800, TraesCS3A03G1212800, TraesCS5A03G1216200, TraesCS5D03G0081100, TraesCS6A03G0017500, TraesCS6A03G0017600, TraesCS6A03G0248700, TraesCS6A03G0830600, TraesCS6A03G0852900, TraesCS6A03G0853200, TraesCS6B03G0128800, TraesCS6B03G1019000, TraesCS7A03G0659300, TraesCS7D03G0632700, TraesCS7D03G1066300, TraesCSU03G0134300

Solute transport > carrier-mediated transport > DMT superfamily > organic cation transporter (PUP) (57):
- TraesCS5B03G0635800
- LOC123190384 (probable purine permease 11)
- LOC123181043 (probable purine permease 4)
- LOC123181050 (probable purine permease 4)
- LOC123104036 (purine permease 3)
- LOC123074689 (probable purine permease 4)
- LOC123100369 (purine permease 3-like)
- LOC123125699 (purine permease 3)
- LOC123124935 (purine permease 3)
- LOC123105350 (purine permease 3)
- LOC123104035 (purine permease 3)
- LOC123128037 (probable purine permease 11)
- LOC123190389 (probable purine permease 11)
- LOC123089306 (purine permease 3)
- LOC123121784 (purine permease 3)
- LOC123107906 (probable purine permease 11)
- TraesCS4B03G0795400
- LOC123098369 (probable purine permease 4)
- LOC123137816 (probable purine permease 11)
- LOC123083084 (purine permease 3-like)
- LOC123176058 (probable purine permease 4)
- LOC123125424 (probable purine permease 5)
- LOC123113615 (purine permease 3)
- LOC123104790 (probable purine permease 5)
- LOC123054536 (probable purine permease 11)
- LOC123089301 (purine permease 3-like)
- LOC123039788 (purine permease 3)
- LOC123049994 (probable purine permease 11)
- LOC123113074 (probable purine permease 5)
- LOC123058502 (probable purine permease 4)
- LOC123042035 (probable purine permease 11)
- LOC123089302 (purine permease 3-like)
- LOC123049991 (probable purine permease 11)
- LOC123042037 (probable purine permease 11)
- LOC123083085 (purine permease 3-like)
- LOC123107182 (purine permease 3-like)
- LOC123054537 (probable purine permease 11)
- LOC123176070 (probable purine permease 4)
- LOC123116307 (purine permease 3-like)
- LOC123098389 (probable purine permease 4)
- LOC123089305 (purine permease 3-like)
- LOC123046670 (probable purine permease 11)
- LOC123065592 (probable purine permease 4)
- LOC123112265 (purine permease 1)
- LOC123181034 (probable purine permease 4)
- LOC123100372 (purine permease 3)
- LOC123186052 (probable purine permease 11)
- LOC123083086 (purine permease 3-like)
- LOC123083083 (purine permease 3)
- LOC123176080 (probable purine permease 4)
- LOC123112266 (purine permease 3)
- LOC123098380 (probable purine permease 4)
- LOC123042036 (probable purine permease 11)
- LOC123100370 (purine permease 3-like)
- LOC123186051 (probable purine permease 11)
- LOC123145131 (probable purine permease 11)
- LOC123121783 (purine permease 3)

Solute transport > carrier-mediated transport > DMT superfamily > solute transporter (TPPT) (21):
- LOC123122155 (solute carrier family 35 member F1)
- LOC123093362 (solute carrier family 35 member F2-like)
- LOC123047135 (uncharacterized vacuolar membrane protein YML018C)
- LOC123165147 (solute carrier family 35 member F1)
- LOC123135076 (solute carrier family 35 member F2)
- LOC123104379 (solute carrier family 35 member F1)
- LOC123057979 (solute carrier family 35 member F2)
- LOC123170360 (solute carrier family 35 member F1-like)
- LOC123152247 (solute carrier family 35 member F1)
- LOC123058045 (solute carrier family 35 member F2)
- LOC123190798 (uncharacterized transporter C405.03c)
- LOC123112661 (solute carrier family 35 member F1)
- LOC123159461 (uncharacterized vacuolar membrane protein YML018C)
- LOC123093372 (solute carrier family 35 member F2)
- LOC123148966 (uncharacterized vacuolar membrane protein YML018C)
- LOC123151280 (solute carrier family 35 member F1-like)
- LOC123156909 (solute carrier family 35 member F1)
- LOC123182182 (solute carrier family 35 member F2)
- LOC123054943 (uncharacterized vacuolar membrane protein YML018C)
- LOC123166756 (uncharacterized vacuolar membrane protein YML018C)
- LOC123182185 (solute carrier family 35 member F2)
